A KEGG organism pathway
Organism: Borreliella kurtenbachii (Prokaryotes > Bacteria > Spirochaetota > Borreliella)
The steps and any description are KEGG's general ones. This genome's genes are matched to them by orthology.
Only part of this genome's gene assignments is listed here.

## Genes
- QIA22_01040: V-type ATP synthase subunit E [K02121]

This pathway is Oxidative phosphorylation - Borreliella kurtenbachii.
KEGG pathway bku00190
Class: Metabolism > Energy metabolism
